Phospholipid metabolism in Alteribacillus persepolensis

Class: Lipid metabolism. Proteins placed by automatic annotation (unreviewed entries).

Member: acyl phosphate:glycerol-3-phosphate acyltransferase (EC 2.3.1.275). Genes: plsY (SAMN05192534_101545, A0A1G7ZHI8)
  an acyl phosphate + sn-glycerol 3-phosphate = a 1-acyl-sn-glycero-3-phosphate + phosphate [RHEA:34075]
Member: phosphate acyltransferase (EC 2.3.1.274). Genes: plsX (SAMN05192534_101175, A0A1G7YK49)
  a fatty acyl-[ACP] + phosphate = an acyl phosphate + holo-[ACP] [RHEA:42292]
